A KEGG organism pathway
Organism: Thioalkalivibrio sulfidiphilus (Prokaryotes > Bacteria > other Gammaproteobacteria > Thioalkalivibrio)
Projected from a reference pathway through KEGG orthologs, so not all of it need apply to this organism.

Genes:
Tgr7_0956: DNA polymerase III, epsilon subunit [K02342; EC 2.7.7.7]
Tgr7_1024: exonuclease [K02342; EC 2.7.7.7]
Tgr7_3130: DNA polymerase III subunit epsilon [K02342; EC 2.7.7.7]
Tgr7_1176: DNA polymerase III, alpha subunit [K02337; EC 2.7.7.7]
Tgr7_1073: DNA polymerase III, subunits gamma and tau [K02343; EC 2.7.7.7]
Tgr7_1828: DNA-directed DNA polymerase [K02341; EC 2.7.7.7]
Tgr7_2277: DNA-directed DNA polymerase [K02340; EC 2.7.7.7]
Tgr7_2141: DNA polymerase III chi subunit HolC [K02339; EC 2.7.7.7]
Tgr7_0002: DNA polymerase III, beta subunit [K02338; EC 2.7.7.7]
Tgr7_0927: replicative DNA helicase [K02314; EC 5.6.2.3]
Tgr7_2293: single-strand binding protein [K03111]
Tgr7_2820: single-strand binding protein/Primosomal replication protein n [K03111]
Tgr7_0955: ribonuclease H [K03469; EC 3.1.26.4]
Tgr7_1175: Ribonuclease H [K03470; EC 3.1.26.4]
Tgr7_0087: DNA polymerase I [K02335; EC 2.7.7.7]
Tgr7_2024: DNA ligase (NAD(+)) [K01972; EC 6.5.1.2]

The pathway described above: DNA replication - Thioalkalivibrio sulfidiphilus
KEGG pathway tgr03030
Class: Genetic Information Processing > Replication and repair
